L-isoleucine biosynthesis in Paenibacillus amylolyticus

Class: Amino-acid biosynthesis. Proteins placed by automatic annotation (unreviewed entries).

Sub-pathway: 2-oxobutanoate from L-threonine
Step 1 of 1: threonine ammonia-lyase (EC 4.3.1.19). Genes: ilvA (EC604_14190, A0A5M9WTX1)
  L-threonine = 2-oxobutanoate + NH4(+) [RHEA:22108]

Sub-pathway: 2-oxobutanoate from pyruvate
Step 1 of 3: (R)-citramalate synthase (EC 2.3.3.21). Genes: EC604_11390 (A0A5M9WSL6)
  pyruvate + acetyl-CoA + H2O = (3R)-citramalate + CoA + H(+) [RHEA:19045]

Sub-pathway: L-isoleucine from 2-oxobutanoate
Step 1 of 4: acetolactate synthase (EC 2.2.1.6). Genes: ilvB (EC604_15740, A0A5M9WUH3), ilvN (EC604_15735, A0A5M9WUN6)
  2 pyruvate + H(+) = (2S)-2-acetolactate + CO2 [RHEA:25249]
Step 2 of 4: ketol-acid reductoisomerase (NADP(+)) (EC 1.1.1.86); ketol-acid reductoisomerase [NAD(P)(+)] (EC 1.1.1.383). Genes: ilvC (EC604_15730, A0A5M9WUH7)
  (2R)-2,3-dihydroxy-3-methylbutanoate + NADP(+) = (2S)-2-acetolactate + NADPH + H(+) [RHEA:22068]
  (2R,3R)-2,3-dihydroxy-3-methylpentanoate + NADP(+) = (S)-2-ethyl-2-hydroxy-3-oxobutanoate + NADPH + H(+) [RHEA:13493]
Step 3 of 4: dihydroxy-acid dehydratase (EC 4.2.1.9). Genes: ilvD (EC604_22650, A0A5M9WZ48)
  (2R,3R)-2,3-dihydroxy-3-methylpentanoate = (S)-3-methyl-2-oxopentanoate + H2O [RHEA:27694]
  (2R)-2,3-dihydroxy-3-methylbutanoate = 3-methyl-2-oxobutanoate + H2O [RHEA:24809]
Step 4 of 4: branched-chain-amino-acid transaminase (EC 2.6.1.42). Genes: ilvE (EC604_12665, A0A5M9WST6)
  L-isoleucine + 2-oxoglutarate = (S)-3-methyl-2-oxopentanoate + L-glutamate [RHEA:24801]
  L-leucine + 2-oxoglutarate = 4-methyl-2-oxopentanoate + L-glutamate [RHEA:18321]
  L-valine + 2-oxoglutarate = 3-methyl-2-oxobutanoate + L-glutamate [RHEA:24813]
